Type IX secretion/gliding motility system in Croceibacter atlanticus HTCC2559

Genome GCF_000196315.1 (Bacteroidota); 15 of 17 orthologous groups present.

- PorK, Type IX secretion system/gliding motility periplasmic component PorK/GldK, forms PorK-PorN ring (COG6063): CA2559_RS00725 (WP_013185915.1, 454 aa)
- PorL, Type IX secretion system/gliding motility motor stator component PorL/GldL (COG6064): CA2559_RS00730 (WP_013185916.1, 212 aa)
- PorM, Type IX secretion system/gliding motility motor rotor component PorM/GldM (COG6065): CA2559_RS00735 (WP_013185917.1, 512 aa)
- PorN, Type IX secretion system/gliding motility periplasmic component PorN/GldN, forms PorK-PorN ring (COG6066): CA2559_RS00740 (WP_041241056.1, 296 aa)
- PorP, Outer membrane porin, includes type IX secretion system component PorP/SprF (COG6067): CA2559_RS00770 (WP_013185924.1, 335 aa), CA2559_RS01040 (WP_013185975.1, 318 aa), CA2559_RS04520 (WP_013186665.1, 310 aa), CA2559_RS13460 (WP_013188469.1, 314 aa)
- PorQ, Type IX secretion system outer membrane component PorQ (COG6068): CA2559_RS10240 (WP_013187813.1, 344 aa)
- PorT, Type IX secretion system outer membrane porin PorT/SprT, contains beta-barrel domain (COG6069): CA2559_RS02765 (WP_049787214.1, 242 aa), CA2559_RS11750 (WP_013188120.1, 188 aa), CA2559_RS11825 (WP_013188135.1, 189 aa), CA2559_RS11830 (WP_013188136.1, 207 aa), CA2559_RS12090 (WP_013188190.1, 233 aa)
- PorU, Type IX secretion system sortase component PorU (COG6070): CA2559_RS05500 (WP_013186858.1, 1279 aa)
- PorV, Type IX secretion system outer membrane component PorV/LptO (COG6071): CA2559_RS05495 (WP_013186857.1, 390 aa)
- PorW, Type IX secretion system component PorW/SprE, contains TPR repeats (COG6072): CA2559_RS03035 (WP_049787192.1, 853 aa)
- Plug, Type IX secretion system periplasmic plug component (COG6074): CA2559_RS12005 (WP_013188173.1, 418 aa)
- PorX, Response regulator PorX of type IX secretion system, combines REC and PglZ domains (COG6076): CA2559_RS08060 (WP_013187375.1, 516 aa)
- SprA, Type IX secretion system outer membrane translocon component Sov/SprA (COG6073): CA2559_RS01230 (WP_013186009.1, 2463 aa)
- CTD-A, Type IX system secreted protein, contains C-terminal sorting domain type A (COG6083): CA2559_RS00225 (WP_083798845.1, 670 aa), CA2559_RS00625 (WP_013185895.1, 1083 aa), CA2559_RS01345 (WP_013186033.1, 306 aa), CA2559_RS01475 (WP_013186058.1, 3089 aa), CA2559_RS01480 (WP_013186059.1, 2239 aa), CA2559_RS02250 (WP_013186213.1, 927 aa), CA2559_RS03270 (WP_013186418.1, 528 aa), CA2559_RS03275 (WP_013186419.1, 1070 aa), CA2559_RS03575 (WP_013186478.1, 1154 aa), CA2559_RS04125 (WP_041240904.1, 340 aa), CA2559_RS04160 (WP_013186593.1, 887 aa), CA2559_RS04165 (WP_013186594.1, 935 aa), CA2559_RS04425 (WP_013186646.1, 469 aa), CA2559_RS04430 (WP_013186647.1, 501 aa), CA2559_RS05075 (WP_013186774.1, 937 aa), CA2559_RS05455 (WP_158305529.1, 301 aa), CA2559_RS05525 (WP_013186863.1, 674 aa), CA2559_RS05545 (WP_013186868.1, 742 aa), CA2559_RS05620 (WP_013186880.1, 1118 aa), CA2559_RS05890 (WP_013186934.1, 243 aa), CA2559_RS06215 (WP_013187000.1, 657 aa), CA2559_RS06770 (WP_041240941.1, 161 aa), CA2559_RS06825 (WP_013187121.1, 421 aa), CA2559_RS07010 (WP_013187161.1, 483 aa), CA2559_RS07540 (WP_013187268.1, 580 aa), CA2559_RS07545 (WP_013187269.1, 1250 aa), CA2559_RS08300 (WP_013187423.1, 353 aa), CA2559_RS08505 (WP_013187464.1, 659 aa), CA2559_RS09085 (WP_013187582.1, 560 aa), CA2559_RS09135 (WP_013187592.1, 1031 aa), CA2559_RS09360 (WP_013187638.1, 1441 aa), CA2559_RS10200 (WP_013187805.1, 365 aa), CA2559_RS10230 (WP_148232803.1, 2175 aa), CA2559_RS10635 (WP_013187892.1, 827 aa), CA2559_RS12030 (WP_013188178.1, 509 aa), CA2559_RS12580 (WP_013188289.1, 461 aa), CA2559_RS12650 (WP_013188303.1, 192 aa), CA2559_RS13080 (WP_013188392.1, 1093 aa), CA2559_RS13180 (WP_013188412.1, 416 aa), CA2559_RS13510 (WP_013186117.1, 669 aa), CA2559_RS13515 (WP_083798852.1, 655 aa), CA2559_RS13525 (WP_013186414.1, 406 aa), CA2559_RS13580 (WP_013187270.1, 1251 aa), CA2559_RS13595 (WP_013187555.1, 984 aa)
- CTD-B, Type IX system secreted protein, contains C-terminal sorting domain type B (COG6085): CA2559_RS01035 (WP_083798850.1, 2031 aa), CA2559_RS01090 (WP_013185982.1, 860 aa), CA2559_RS06080 (WP_013186973.1, 873 aa), CA2559_RS06085 (WP_049787196.1, 689 aa), CA2559_RS06090 (WP_013186975.1, 766 aa), CA2559_RS13240 (WP_083798879.1, 1743 aa), CA2559_RS13465 (WP_041241043.1, 1655 aa), CA2559_RS13485 (WP_013185925.1, 2364 aa)
Not found in this genome: SprB (COG6075), CTD-C (COG6086)
